Organism: Xiamenia xianingshaonis zg-886, genome GCF_017945865.1 (Actinomycetota); 4 of 10 orthologous groups of one pathway present.

- ThrA, Homoserine dehydrogenase (COG0460; EC 1.1.1.3): J7S26_RS05425 (WP_166339829.1, 427 aa)
- MetH1, Methionine synthase I (cobalamin-dependent), methyltransferase domain (COG0646; EC 2.1.1.13): J7S26_RS00620 (WP_166338290.1, 305 aa), J7S26_RS08055 (WP_166340032.1, 907 aa)
- MetH2, Methionine synthase I, cobalamin-binding domain (COG1410; EC 2.1.1.13): J7S26_RS08055 (WP_166340032.1, 907 aa)
- MetK, S-adenosylmethionine synthetase (COG0192; EC 2.5.1.6): J7S26_RS04180 (WP_261428744.1, 422 aa)
Not found in this genome: MetA (COG1897), MetC (COG0626), MET2 (COG2021), MET17 (COG2873), MetE (COG0620), MetK2 (COG1812)

Pathway or system: Methionine biosynthesis.
